CMP-3-deoxy-D-manno-octulosonate biosynthesis in Aureimonas jatrophae

Class: Nucleotide-sugar biosynthesis. Proteins placed by automatic annotation (unreviewed entries).

Sub-pathway: CMP-3-deoxy-D-manno-octulosonate from 3-deoxy-D-manno-octulosonate and CTP
Step 1 of 1: 3-deoxy-manno-octulosonate cytidylyltransferase (EC 2.7.7.38). Genes: kdsB (SAMN05192530_11173, A0A1H0LVA2)
  3-deoxy-alpha-D-manno-oct-2-ulosonate + CTP = CMP-3-deoxy-beta-D-manno-octulosonate + diphosphate [RHEA:23448]
